# Protein homeostasis > ubiquitin-proteasome system > 26S proteasome > 20S core particle > alpha-type components

Organism: Aegilops tauschii
Source: MapMan bin assignment (PLAZA 5.0)

Protein homeostasis > ubiquitin-proteasome system > 26S proteasome > 20S core particle > alpha-type components > component alpha type-1 (1):
AET4Gv20716200

Protein homeostasis > ubiquitin-proteasome system > 26S proteasome > 20S core particle > alpha-type components > component alpha type-3 (1):
AET7Gv20330100

Protein homeostasis > ubiquitin-proteasome system > 26S proteasome > 20S core particle > alpha-type components > component alpha type-4 (2):
AET5Gv20755900, AET7Gv20665300

Protein homeostasis > ubiquitin-proteasome system > 26S proteasome > 20S core particle > alpha-type components > component alpha type-5 (2):
- AET5Gv20290200
- AET4Gv20360900

Protein homeostasis > ubiquitin-proteasome system > 26S proteasome > 20S core particle > alpha-type components > component alpha type-6 (1):
AET6Gv20253200

Protein homeostasis > ubiquitin-proteasome system > 26S proteasome > 20S core particle > alpha-type components > component alpha type-7 (1):
AET5Gv20670500

Identifier: 19.2.5.1.1
Parent bin: Protein homeostasis > ubiquitin-proteasome system > 26S proteasome > 20S core particle
Child terms with annotated genes: Protein homeostasis > ubiquitin-proteasome system > 26S proteasome > 20S core particle > alpha-type components > component alpha type-1 (1); Protein homeostasis > ubiquitin-proteasome system > 26S proteasome > 20S core particle > alpha-type components > component alpha type-3 (1); Protein homeostasis > ubiquitin-proteasome system > 26S proteasome > 20S core particle > alpha-type components > component alpha type-4 (2); Protein homeostasis > ubiquitin-proteasome system > 26S proteasome > 20S core particle > alpha-type components > component alpha type-5 (2); Protein homeostasis > ubiquitin-proteasome system > 26S proteasome > 20S core particle > alpha-type components > component alpha type-6 (1); Protein homeostasis > ubiquitin-proteasome system > 26S proteasome > 20S core particle > alpha-type components > component alpha type-7 (1)
